Organism: Altericroceibacterium endophyticum. Proteins placed by automatic annotation (unreviewed entries).

Sub-pathway: glutathione from L-cysteine and L-glutamate
Step 2 of 2: glutathione synthase (EC 6.3.2.3). Genes: gshB (GRI91_01595, A0A6I4T2V6)
  gamma-L-glutamyl-L-cysteine + glycine + ATP = glutathione + ADP + phosphate + H(+) [RHEA:13557]

Pathway: glutathione biosynthesis (sulfur metabolism) in Altericroceibacterium endophyticum.
